Solute transport > channels > anion channel (QUAC/ALMT)
Zoysia japonica ssp. nagirizaki, MapMan bin assignment (PLAZA 5.0)

Identifier: 24.3.11
Parent bin: Solute transport > channels

Genes assigned to this bin (13):
- Zjn_sc00006.1.g03630.1.am.mk
- Zjn_sc00006.1.g03650.1.am.mk
- Zjn_sc00006.1.g07250.1.am.mk
- Zjn_sc00007.1.g09450.1.am.mk
- Zjn_sc00007.1.g09480.1.sm.mk
- Zjn_sc00008.1.g03110.1.sm.mk
- Zjn_sc00022.1.g05870.1.am.mk
- Zjn_sc00023.1.g00340.1.am.mk
- Zjn_sc00050.1.g02580.1.am.mk
- Zjn_sc00058.1.g03160.1.am.mk
- Zjn_sc00093.1.g01060.1.sm.mkhc
- Zjn_sc00131.1.g00780.1.am.mkhc
- Zjn_sc00131.1.g00800.1.am.mkhc
